sorbitol biosynthesis II in Fistulifera solaris
Subsystem of phaeogem Fistulifera solaris, a genome-scale metabolic model of Fistulifera solaris. It holds 3 reactions and 10 genes.

- keto-D-fructose + D-glucopyranose → D-glucono-1,5-lactone + D-sorbitol in the cytosol. D-Glucose:D-fructose oxidoreductase, encoded by FisN_12Hh100 and FisN_12Lh100.
- D-glucono-1,5-lactone + H2O → H+ + D-gluconate in the cytosol. gluconolactonase, encoded by (FisN_4Hh495 and FisN_4Lh495) or (FisN_12Lh211 and FisN_12Hh211) or (FisN_8Lh063 and FisN_8Hh063).
- ATP + D-gluconate → H+ + D-gluconate 6-phosphate + ADP in the cytosol. ATP:D-Gluconate 6-phosphotransferase, encoded by FisN_2Hh264 and FisN_2Lh264.